Glycerophospholipid metabolism in Paraburkholderia largidicola

Class: Membrane lipid metabolism. Proteins placed by automatic annotation (unreviewed entries).

Member: glycerol-3-phosphate dehydrogenase [NAD(P)(+)] (EC 1.1.1.94); glycerol-3-phosphate dehydrogenase (NAD(+)) (EC 1.1.1.8). Genes: gpsA (PPGU16_03030, A0A7I8BF49)
  sn-glycerol 3-phosphate + NAD(+) = dihydroxyacetone phosphate + NADH + H(+) [RHEA:11092]
  sn-glycerol 3-phosphate + NADP(+) = dihydroxyacetone phosphate + NADPH + H(+) [RHEA:11096]
